PLD2
Organism: Homo sapiens

Predicted complexes listed under this subunit:
PLD2, MYO9B [hu.MAP3]
PLD2, CCDC107, KCNG1 [hu.MAP3]
PLD2, TRPM4, CCDC107, KCNG1 [hu.MAP3]
PLD2, CISD3, ZNF865, ZNF142, ARHGEF39, ZNF775, CACNG5 [hu.MAP3]